DTTP biosynthesis in Marinilactibacillus piezotolerans

Class: Pyrimidine metabolism. Proteins placed by automatic annotation (unreviewed entries).

Member: thymidylate synthase (EC 2.1.1.45). Genes: thyA (SAMN04488569_100160, A0A1I3ULG9)
  dUMP + (6R)-5,10-methylene-5,6,7,8-tetrahydrofolate = 7,8-dihydrofolate + dTMP [RHEA:12104]
